Purine and Pyrimidine Biosynthesis in Acholeplasma laidlawii PG 8A
Subsystem of EMBL GEMs Acholeplasma laidlawii PG 8A, a genome-scale metabolic model of Acholeplasma laidlawii PG 8A. It holds 9 reactions and 4 genes.
The model file names no subsystems; reactions are grouped by the subsystem or pathway that their identifiers have in BiGG, VMH, KEGG or MetaCyc, so a group may be only a fragment of its pathway.

- ATP + Aminoimidazole-riboside => ADP + 5-amino-1-(5-phospho-D-ribosyl)imidazole + H+ in the cytosol. Aminoimidazole riboside kinase, no gene assigned.
- ATP + L-Glutamine + H2O + UTP => ADP + CTP + L-Glutamate + 2 H+ + Phosphate in the cytosol. CTP synthase (glutamine) (EC 6.3.4.2), encoded by WP_012243318.1.
- DATP + GMP <=> DADP + GDP in the cytosol. Guanylate kinase  GMPdATP (EC 2.7.4.8), encoded by WP_012242257.1.
- GMP + 2 H+ + NADPH => IMP + NADP+ + Ammonium in the cytosol. GMP reductase (EC 1.7.1.7), encoded by WP_012242739.1.
- L-Aspartate + GTP + IMP => N6-(1,2-Dicarboxyethyl)-AMP + GDP + 2 H+ + Phosphate in the cytosol. Adenylosuccinate synthase (EC 6.3.4.4), no gene assigned.
- N6-(1,2-Dicarboxyethyl)-AMP <=> AMP + Fumarate in the cytosol. Adenylsuccinate lyase (EC 4.3.2.2), encoded by WP_012243257.1.
- (S)-2-[5-Amino-1-(5-phospho-D-ribosyl)imidazole-4-carboxamido]succinate <=> 5-Amino-1-(5-Phospho-D-ribosyl)imidazole-4-carboxamide + Fumarate in the cytosol. Adenylosuccinate lyase (EC 4.3.2.2), encoded by WP_012243257.1.
- H2O + IMP <=> 5-Formamido-1-(5-phospho-D-ribosyl)imidazole-4-carboxamide in the cytosol. IMP cyclohydrolase (EC 3.5.4.10), no gene assigned.
- 5-amino-1-(5-phospho-D-ribosyl)imidazole-4-carboxylate + L-Aspartate + ATP => (S)-2-[5-Amino-1-(5-phospho-D-ribosyl)imidazole-4-carboxamido]succinate + ADP + H+ + Phosphate in the cytosol. Phosphoribosylaminoimidazolesuccinocarboxamide synthase (EC 6.3.2.6), no gene assigned.

Genes: WP_012243257.1, WP_012243318.1, WP_012242257.1, WP_012242739.1